Organism: Sapajus apella. Proteins placed by automatic annotation (unreviewed entries).

Sub-pathway: L-serine from 3-phospho-D-glycerate
Step 1 of 3: phosphoglycerate dehydrogenase (EC 1.1.1.95); 2-oxoglutarate reductase (EC 1.1.1.399); (S)-malate dehydrogenase (NAD(+), oxaloacetate-forming) (EC 1.1.1.37). Genes: PHGDH (A0A6J3HBG6)
  (2R)-3-phosphoglycerate + NAD(+) = 3-phosphooxypyruvate + NADH + H(+) [RHEA:12641]
  (R)-2-hydroxyglutarate + NAD(+) = 2-oxoglutarate + NADH + H(+) [RHEA:49612]
  (S)-malate + NAD(+) = oxaloacetate + NADH + H(+) [RHEA:21432]
Step 2 of 3: phosphoserine transaminase (EC 2.6.1.52). Genes: PSAT1 (A0A6J3IXQ8)
  O-phospho-L-serine + 2-oxoglutarate = 3-phosphooxypyruvate + L-glutamate [RHEA:14329]
Step 3 of 3: phosphoserine phosphatase (EC 3.1.3.3). Genes: PSPH (A0A6J3GS56)
  O-phospho-L-serine + H2O = L-serine + phosphate [RHEA:21208]
  O-phospho-D-serine + H2O = D-serine + phosphate [RHEA:24873]
Step 3 of 3: phosphoserine phosphatase (EC 3.1.3.3). Genes: PSPH (A0A6J3GT43)
  O-phospho-D-serine + H2O = D-serine + phosphate [RHEA:24873]
  O-phospho-L-serine + H2O = L-serine + phosphate [RHEA:21208]

Pathway: L-serine biosynthesis (amino-acid biosynthesis) in Sapajus apella.
